Pathway: Two-component system - Rodentibacter caecimuris
KEGG pathway rhey02020
Organism: Rodentibacter caecimuris (Prokaryotes > Bacteria > other Gammaproteobacteria > Rodentibacter)
Genes are placed on KEGG's reference pathway by orthology. The organism may not use every step.
Class: Environmental Information Processing > Signal transduction

Interactions and regulation (reference wiring, genes placed by orthology)
Key: -> activation, -| inhibition, => induced expression, =| repressed expression, --- binding, -+- dissociation, ..> indirect effect, -/- lost interaction, ... state change.
Orthophosphate is linked to phoR (relation type not given)
phoR -> phoB (phosphorylation)
phoB => phoA
Nitrate/Nitrite is linked to narQ (relation type not given)
narQ -> FEE42_06680 [narP] (phosphorylation)
D-Glucose 6-phosphate is linked to FEE42_08920 [uhpC] (relation type not given)
cpxA -> FEE42_10435 [cpxR] (phosphorylation)
L-Noradrenaline/L-Adrenaline -> qseC
qseC -> FEE42_02180 [qseB] (phosphorylation)
Ubiquinone/Menaquinone/2-Demethylmenaquinone -| FEE42_12425 [arcB]
FEE42_12425 [arcB] -> arcA (phosphorylation)
L-Noradrenaline/L-Adrenaline is linked to qseC (relation type not given)

Genes
phoR (FEE42_06620): phosphate regulon sensor histidine kinase PhoR [K07636; EC 2.7.13.3]
phoB (FEE42_06625): phosphate regulon transcriptional regulatory protein PhoB [K07657]
phoA (FEE42_07640): alkaline phosphatase [K01077; EC 3.1.3.1]
pstS (FEE42_06645): phosphate ABC transporter substrate-binding protein PstS [K02040]
cpxA (FEE42_10440): envelope stress sensor histidine kinase CpxA [K07640; EC 2.7.13.3]
FEE42_10435: response regulator [K07662]
qseC (FEE42_02175): two-component system sensor histidine kinase QseC [K07645; EC 2.7.13.3]
FEE42_02180: response regulator [K07666]
FEE42_12425: response regulator [K07648; EC 2.7.13.3]
arcA (FEE42_10560): two-component system response regulator ArcA [K07773]
dnaA (FEE42_04100): chromosomal replication initiator protein DnaA [K02313]
citC (FEE42_08590): [citrate (pro-3S)-lyase] ligase [K01910; EC 6.2.1.22]
FEE42_08525: anaerobic C4-dicarboxylate transporter [K07792]
FEE42_10870: anaerobic C4-dicarboxylate transporter [K07792]
narQ (FEE42_05715): nitrate/nitrite two-component system sensor histidine kinase NarQ [K07674; EC 2.7.13.3]
FEE42_06680: response regulator [K07685]
frdA (FEE42_11230): fumarate reductase (quinol) flavoprotein subunit [K00244; EC 1.3.5.1]
FEE42_11225: succinate dehydrogenase/fumarate reductase iron-sulfur subunit [K00245; EC 1.3.5.1]
frdC (FEE42_11220): fumarate reductase subunit FrdC [K00246]
frdD (FEE42_11215): fumarate reductase subunit FrdD [K00247]
FEE42_08920: MFS transporter [K07783]
csrA (FEE42_06760): carbon storage regulator CsrA [K03563]
FEE42_09805: Flp family type IVb pilin [K02651]
FEE42_09810: Flp family type IVb pilin [K02651]
FEE42_09820: flp operon protein
